RNA processing > organelle machinery > RNA modification > C-to-U RNA editing > PPR-type RNA editing factor activities > RNA editing factor (AEF1)
Spirodela polyrhiza, MapMan bin assignment (PLAZA 5.0)

Identifier: 16.11.3.3.4.43
Parent bin: RNA processing > organelle machinery > RNA modification > C-to-U RNA editing > PPR-type RNA editing factor activities

Genes assigned to this bin (1):
- Spipo5G0078000
